Sphingolipid metabolism - Actinoplanes sp. SE50
KEGG pathway acts00600
Organism: Actinoplanes sp. SE50 (Prokaryotes > Bacteria > Actinomycetota > Actinoplanes)
Projected from a reference pathway through KEGG orthologs, so not all of it need apply to this organism.
Class: Metabolism > Lipid metabolism

Reactions
* Digalactosylceramide => Galactosylceramide. Digalactosylceramide + H2O <=> Galactosylceramide + D-Galactose (R04019, EC 3.2.1.22). Catalysed by alpha-galactosidase: ACWT_2537, ACWT_5905, ACWT_6593.
* Glucosylceramide => N-Acylsphingosine. Glucosylceramide + H2O <=> D-Glucose + N-Acylsphingosine (R01498, EC 3.2.1.45). Catalysed by glucosylceramidase: ACWT_0917, ACWT_0918, ACWT_2937.
* Gangliotriaosylceramide-II3 sulfate => Lactosylceramide sulfate. Gangliotriaosylceramide-II3 sulfate + H2O <=> Lactosylceramide sulfate + N-Acetyl-D-galactosamine (R12963, EC 3.2.1.52). Catalysed by hexosaminidase: ACWT_1124, ACWT_4843, ACWT_6377.
* Globoside => alpha-D-Galactosyl-(1->4)-beta-D-galactosyl-(1->4)-beta-D-glucosyl-(1<->1)-ceramide. alpha-D-Galactosyl-(1->4)-beta-D-galactosyl-(1->4)-beta-D-glucosyl-(1<->1)-ceramide + N-Acetyl-D-galactosamine <=> Globoside + H2O (R04184, EC 3.2.1.52). Catalysed by hexosaminidase: ACWT_1124, ACWT_4843, ACWT_6377.
* alpha-D-Galactosyl-(1->4)-beta-D-galactosyl-(1->4)-beta-D-glucosyl-(1<->1)-ceramide => Lactosylceramide. alpha-D-Galactosyl-(1->4)-beta-D-galactosyl-(1->4)-beta-D-glucosyl-(1<->1)-ceramide + H2O <=> D-Galactose + Lactosylceramide (R03618, EC 3.2.1.22). Catalysed by alpha-galactosidase: ACWT_2537, ACWT_5905, ACWT_6593.
* N-Acetyl-D-galactosaminyl-(N-acetylneuraminyl)-D-galactosyl-D-glucosylceramide => GM3. N-Acetyl-D-galactosaminyl-(N-acetylneuraminyl)-D-galactosyl-D-glucosylceramide + H2O <=> GM3 + N-Acetyl-D-galactosamine (R04586, EC 3.2.1.52). Catalysed by hexosaminidase: ACWT_1124, ACWT_4843, ACWT_6377.
* GA2 => Lactosylceramide. GA2 + H2O <=> Lactosylceramide + N-Acetyl-D-galactosamine (R03492, EC 3.2.1.52). Catalysed by hexosaminidase: ACWT_1124, ACWT_4843, ACWT_6377.
* D-Glucosylsphingosine => Sphingosine. D-Glucosylsphingosine + H2O <=> D-Glucose + Sphingosine (R13178, EC 3.2.1.45). Catalysed by glucosylceramidase: ACWT_0917, ACWT_0918, ACWT_2937.

Compounds on the reference map, across all species
L-Serine; Palmitoyl-CoA; N-Acylsphingosine; Sphingosine; Ethanolamine phosphate; Sphingomyelin; Sphinganine; Sphinganine 1-phosphate; Glucosylceramide; Lactosylceramide; Psychosine; Galactosylceramide; 3-Dehydrosphinganine; Ceramide 1-phosphate; D-Glucosylsphingosine; Globoside; Lactosylceramide sulfate; Sphingosyl-phosphocholine; GM3; alpha-D-Galactosyl-(1->4)-beta-D-galactosyl-(1->4)-beta-D-glucosyl-(1<->1)-ceramide; N-Acetyl-D-galactosaminyl-(N-acetylneuraminyl)-D-galactosyl-D-glucosylceramide; D-Galactosyl-N-acetyl-D-galactosaminyl-(N-acetylneuraminyl)-D-galactosyl-D-glucosylceramide; Ceramide 2-aminoethylphosphonate; Ceramide phosphoethanolamine; Sphingosine 1-phosphate; Sulfatide; Digalactosylceramide; Digalactosylceramide sulfate; GM4; GA2; GA1; Dihydroceramide; Phytosphingosine; Phytoceramide; Gangliotriaosylceramide-II3 sulfate; Oxidized ceramide

Related pathways
* Glycine, serine and threonine metabolism
